Pantothenate/CoA biosynthesis in Venatoribacter cucullus ASxL5

Genome GCF_016132445.1 (Gammaproteobacteria); 7 of 13 orthologous groups present.

- PanB, Ketopantoate hydroxymethyltransferase (COG0413; EC 2.1.2.11): GJQ55_RS01915 (WP_228345829.1, 267 aa)
  (6R)-5,10-methylene-5,6,7,8-tetrahydrofolate + 3-methyl-2-oxobutanoate + H2O = 2-dehydropantoate + (6S)-5,6,7,8-tetrahydrofolate
- PanE, Ketopantoate reductase (COG1893; EC 1.1.1.169): GJQ55_RS03025 (WP_228346039.1, 293 aa)
  (R)-pantoate + NADP(+) = 2-dehydropantoate + NADPH + H(+)
- PanD, Aspartate 1-decarboxylase (COG0853; EC 4.1.1.11): GJQ55_RS01905 (WP_228345827.1, 126 aa)
  L-aspartate + H(+) = beta-alanine + CO2
- PanC, Pantothenate synthetase (pantoate--beta-alanine ligase, AMP-forming) (COG0414; EC 6.3.2.1): GJQ55_RS01910 (WP_228345828.1, 286 aa)
  (R)-pantoate + beta-alanine + ATP = (R)-pantothenate + AMP + diphosphate + H(+)
- CoaBC, Phosphopantothenoylcysteine synthetase (COG0452; EC 4.1.1.36;EC 6.3.2.5): GJQ55_RS12730 (WP_228345341.1, 406 aa)
  N-[(R)-4-phosphopantothenoyl]-L-cysteine + H(+) = (R)-4'-phosphopantetheine + CO2; (R)-4'-phosphopantothenate + L-cysteine + CTP = N-[(R)-4-phosphopantothenoyl]-L-cysteine + CMP + diphosphate + H(+)
- CoaD, Phosphopantetheine adenylyltransferase (COG0669; EC 2.7.7.3): GJQ55_RS12685 (WP_228345333.1, 159 aa)
  (R)-4'-phosphopantetheine + ATP + H(+) = 3'-dephospho-CoA + diphosphate
- CoaE, Dephospho-CoA kinase (COG0237; EC 2.7.1.24): GJQ55_RS10730 (WP_228346785.1, 200 aa)
  3'-dephospho-CoA + ATP = ADP + CoA + H(+)
Not found in this genome: GadA (COG0076), aPPS (COG1701), CoaA (COG1072), PanK (COG5146), PoK (COG1829), CAB4 (COG1019)
